# Sulfur relay system - Pseudomonas asturiensis
KEGG pathway past04122
Organism: Pseudomonas asturiensis (Prokaryotes > Bacteria > other Gammaproteobacteria > Pseudomonas)
Genes are placed on KEGG's reference pathway by orthology. The organism may not use every step.
Class: Genetic Information Processing > Folding, sorting and degradation

## Interactions and regulation (reference wiring, genes placed by orthology)
  N015_02325 [iscS]/N015_06760 [iscS]/N015_10995 [iscS] activates N015_02740 [TST].
  N015_02325 [iscS]/N015_06760 [iscS]/N015_10995 [iscS] activates tusA/N015_07840 [tusA].
  tusA/N015_07840 [tusA] activates tusD.
  tusD activates tusC and tusE.
  tusE activates mnmA by binding.
  moaD binds moeB.
  moaD activates moaE.
  N015_02325 [iscS]/N015_06760 [iscS]/N015_10995 [iscS] activates moeB.
  dsrH activates tusC.
  N015_02325 [iscS]/N015_06760 [iscS]/N015_10995 [iscS] activates thiI.

## Genes
  N015_02325: aminotransferase class V-fold PLP-dependent enzyme [K04487; EC 2.8.1.7]
  N015_06760: IscS subfamily cysteine desulfurase [K04487; EC 2.8.1.7]
  N015_10995: aminotransferase class V-fold PLP-dependent enzyme [K04487; EC 2.8.1.7]
  N015_02740: sulfurtransferase [K01011; EC 2.8.1.1, 2.8.1.2]
  N015_07840: sulfurtransferase TusA family protein [K04085; EC 2.8.1.-]
  tusA (N015_17795): sulfurtransferase TusA [K04085; EC 2.8.1.-]
  dsrH (N015_11265): sulfurtransferase complex subunit TusB [K07237]
  tusC (N015_11270): sulfurtransferase complex subunit TusC [K07236]
  tusD (N015_11275): sulfurtransferase complex subunit TusD [K07235; EC 2.8.1.-]
  tusE (N015_11260): TusE/DsrC/DsvC family sulfur relay protein [K11179; EC 2.8.1.-]
  mnmA (N015_11175): tRNA 2-thiouridine(34) synthase MnmA [K00566; EC 2.8.1.13]
  moaE (N015_06015): molybdopterin synthase catalytic subunit MoaE [K03635; EC 2.8.1.12]
  moaA (N015_15365): GTP 3',8-cyclase MoaA [K03639; EC 4.1.99.22]
  moaD (N015_06010): molybdopterin converting factor subunit 1 [K03636]
  moeB (N015_05380): molybdopterin-synthase adenylyltransferase MoeB [K21029; EC 2.7.7.80]
  moaC (N015_06005): cyclic pyranopterin monophosphate synthase MoaC [K03637; EC 4.6.1.17]
  moaB (N015_16040): molybdenum cofactor biosynthesis protein B [K03638; EC 2.7.7.75]
  thiI (N015_25020): tRNA 4-thiouridine(8) synthase ThiI [K03151; EC 2.8.1.4]
  thiS (N015_02815): sulfur carrier protein ThiS [K03154]
